Organism: Mycolicibacterium rutilum. Proteins placed by automatic annotation (unreviewed entries).

Sub-pathway: heme O from protoheme
Step 1 of 1: heme o synthase (EC 2.5.1.141). Genes: ctaB (SAMN04489835_4469, A0A1H6L6H6)
  heme b + (2E,6E)-farnesyl diphosphate + H2O = Fe(II)-heme o + diphosphate [RHEA:28070]

Pathway: heme O biosynthesis (porphyrin-containing compound metabolism) in Mycolicibacterium rutilum.
